Organism: Nitrosomonas oligotropha. Proteins placed by automatic annotation (unreviewed entries).

Other members. Genes: lspA (SAMN05216333_103153, A0A1H8LEA4)

Pathway: lipoprotein biosynthesis (signal peptide cleavage) (protein modification) in Nitrosomonas oligotropha.
